Pyridoxal 5'-phosphate salvage in Emticicia agri

Class: Cofactor metabolism. Proteins placed by automatic annotation (unreviewed entries).

Sub-pathway: pyridoxal 5'-phosphate from pyridoxine 5'-phosphate
Step 1 of 1: pyridoxal 5'-phosphate synthase (EC 1.4.3.5). Genes: pdxH (EWM59_26135, A0A4Q5LT19)
  pyridoxine 5'-phosphate + O2 = pyridoxal 5'-phosphate + H2O2 [RHEA:15149]
  pyridoxamine 5'-phosphate + O2 + H2O = pyridoxal 5'-phosphate + H2O2 + NH4(+) [RHEA:15817]
